TRNA-queuosine biosynthesis in Priestia koreensis

Class: tRNA modification. Proteins placed by automatic annotation (unreviewed entries).

Member: preQ1 synthase (EC 1.7.1.13). Genes: queF (AMD01_01825, A0A0M0LHZ4)
  7-aminomethyl-7-carbaguanine + 2 NADP(+) = 7-cyano-7-carbaguanine + 2 NADPH + 3 H(+) [RHEA:13409]
Member: tRNA-guanosine(34) preQ1 transglycosylase (EC 2.4.2.29). Genes: tgt (AMD01_08780, A0A0M0L877)
  7-aminomethyl-7-carbaguanine + guanosine(34) in tRNA = 7-aminomethyl-7-carbaguanosine(34) in tRNA + guanine [RHEA:24104]
Member: S-adenosylmethionine:tRNA ribosyltransferase-isomerase (EC 2.4.99.17). Genes: queA (AMD01_08775, A0A0M0L7E6)
  7-aminomethyl-7-carbaguanosine(34) in tRNA + S-adenosyl-L-methionine = epoxyqueuosine(34) in tRNA + adenine + L-methionine + 2 H(+) [RHEA:32155]
Member: epoxyqueuosine reductase (EC 1.17.99.6). Genes: queG (AMD01_06815, A0A0M0L7R4)
  epoxyqueuosine(34) in tRNA + AH2 = queuosine(34) in tRNA + A + H2O [RHEA:32159]
